# Benzoate degradation - Costertonia aggregata
KEGG pathway cagg00362
Organism: Costertonia aggregata (Prokaryotes > Bacteria > Bacteroidota > Costertonia)
Projected from a reference pathway through KEGG orthologs, so not all of it need apply to this organism.
Class: Metabolism > Xenobiotics biodegradation and metabolism

[Reactions]
3-Oxoadipyl-CoA => Succinyl-CoA + Acetyl-CoA. Succinyl-CoA + Acetyl-CoA <=> CoA + 3-Oxoadipyl-CoA (R00829, EC 2.3.1.16). Catalysed by acetyl-CoA acyltransferase: HYG79_00855.
3-Hydroxypimeloyl-CoA => 3-Oxopimeloyl-CoA. 3-Hydroxypimeloyl-CoA + NAD+ <=> 3-Oxopimeloyl-CoA + NADH + H+ (R05305, EC 1.1.1.35). Catalysed by 3-hydroxyacyl-CoA dehydrogenase: HYG79_00850.
3-Oxopimeloyl-CoA => Glutaryl-CoA. 3-Oxopimeloyl-CoA + CoA <=> Glutaryl-CoA + Acetyl-CoA (R05586, EC 2.3.1.16). Catalysed by acetyl-CoA acyltransferase: HYG79_00855.
Glutaryl-CoA => Crotonoyl-CoA. Glutaryl-CoA + Electron-transferring flavoprotein <=> Crotonoyl-CoA + Reduced electron-transferring flavoprotein + CO2 (R02488, EC 1.3.8.6). Catalysed by glutaryl-CoA dehydrogenase: HYG79_05165.
(S)-3-Hydroxybutanoyl-CoA => Acetoacetyl-CoA. (S)-3-Hydroxybutanoyl-CoA + NADP+ <=> Acetoacetyl-CoA + NADPH + H+ (R01976, EC 1.1.1.157). Catalysed by 3-hydroxybutyryl-CoA dehydrogenase: HYG79_00195.
Acetoacetyl-CoA => Acetyl-CoA. 2 Acetyl-CoA <=> CoA + Acetoacetyl-CoA (R00238, EC 2.3.1.16, 2.3.1.9). Catalysed by acetyl-CoA C-acetyltransferase: HYG79_15240; acetyl-CoA acyltransferase: HYG79_00855.
